Type II secretion/Type IV pili in Ensifer adhaerens Casida A

Genome GCF_000697965.2 (Alphaproteobacteria); 1 of 27 orthologous groups present.

- PilF, Type IV pilus assembly pilotin PilF, contains TPR repeats (COG3063): FA04_RS09110 (WP_034788102.1, 585 aa), FA04_RS15490 (WP_034786887.1, 295 aa), FA04_RS16065 (WP_051659093.1, 588 aa), FA04_RS21730 (WP_034799166.1, 623 aa), FA04_RS36155 (WP_234798884.1, 246 aa)
Not found in this genome: EpsS (COG6003), FimT (COG4970), GspC (COG3031), GspD (COG1450), GspE (COG2804), GspF (COG1459), GspL (COG4972), GspM (COG3166), GspN (COG6001), GspO (COG1989), GspO (COG2165), GspS (COG6002), ComE (COG4796), PulJ (COG4795), PilO (COG3167), FimV (COG3170), PilA (COG4969), PilE (COG4968), PilJ (COG6004), PilT (COG2805), PilV (COG4967), PilW (COG4966), PilX (COG4726), PilY1 (COG3419), PilX2 (COG6006), PilY2 (COG6005)
